Organism: Dyella jiangningensis. Proteins placed by automatic annotation (unreviewed entries).

Sub-pathway: L-serine from 3-phospho-D-glycerate
Step 1 of 3: phosphoglycerate dehydrogenase (EC 1.1.1.95); 2-oxoglutarate reductase (EC 1.1.1.399). Genes: CA260_15710 (A0A328P5K7)
  (2R)-3-phosphoglycerate + NAD(+) = 3-phosphooxypyruvate + NADH + H(+) [RHEA:12641]
  (R)-2-hydroxyglutarate + NAD(+) = 2-oxoglutarate + NADH + H(+) [RHEA:49612]
Step 2 of 3: phosphoserine transaminase (EC 2.6.1.52). Genes: serC (CA260_11950, A0A328P5M5)
  O-phospho-L-serine + 2-oxoglutarate = 3-phosphooxypyruvate + L-glutamate [RHEA:14329]
  4-(phosphooxy)-L-threonine + 2-oxoglutarate = (R)-3-hydroxy-2-oxo-4-phosphooxybutanoate + L-glutamate [RHEA:16573]

Pathway: L-serine biosynthesis (amino-acid biosynthesis) in Dyella jiangningensis.
